Pathway: Novobiocin biosynthesis - Chelativorans sp. AA-79
KEGG pathway chea00401
Organism: Chelativorans sp. AA-79 (Prokaryotes > Bacteria > Alphaproteobacteria > Chelativorans)
Derived from the reference map by orthology, which does not show that the pathway is active here.
Class: Metabolism > Biosynthesis of other secondary metabolites

## Reactions
  L-Tyrosine <=> 3-(4-Hydroxyphenyl)pyruvate. L-Tyrosine + 2-Oxoglutarate <=> 3-(4-Hydroxyphenyl)pyruvate + L-Glutamate (R00734, EC 2.6.1.1, 2.6.1.9). Catalysed by aspartate aminotransferase: PVE73_09815; histidinol-phosphate aminotransferase: hisC (PVE73_03600), PVE73_16420.
  Prephenate => 3-(4-Hydroxyphenyl)pyruvate. Prephenate + NAD+ <=> 3-(4-Hydroxyphenyl)pyruvate + CO2 + NADH + H+ (R01728, EC 1.3.1.12). Catalysed by cyclohexadieny/prephenate dehydrogenase: PVE73_03595.
